Murein Biosynthesis in Micromonospora yangpuensis DSM 45577
Subsystem of EMBL GEMs Micromonospora yangpuensis DSM 45577, a genome-scale metabolic model of Micromonospora yangpuensis DSM 45577. It holds 11 reactions and 7 genes.
The model file names no subsystems; reactions are grouped by the subsystem or pathway that their identifiers have in BiGG, VMH, KEGG or MetaCyc, so a group may be only a fragment of its pathway.

1. Murein D,D-carboxypeptidase (murein5p3p) (periplasm), EC 3.4.16.4
   H2O + Two linked disacharide pentapeptide and tripeptide murein units (uncrosslinked, middle of chain) -> D-Alanine + Two linked disacharide tetrapeptide and tripeptide murein units (uncrosslinked, middle of chain)  (periplasm)
   Genes: WP_091445085.1

2. Murein L,D-carboxypeptidase (murein4p3p) (periplasm), EC 3.4.17.13
   H2O + Two linked disacharide tetrapeptide and tripeptide murein units (uncrosslinked, middle of chain) -> D-Alanine + Two linked disacharide tripeptide murein units (uncrosslinked, middle of chain)  (periplasm)

3. Murein polymerizing transglycosylase
   2 Undecaprenyl-diphospho-N-acetylmuramoyl-(N-acetylglucosamine)-L-ala-D-glu-meso-2,6-diaminopimeloyl-D-ala-D-ala [cytosol] -> 2 H+ [cytosol] + 2 Undecaprenyl diphosphate [cytosol] + Two linked disacharide pentapeptide murein units (uncrosslinked, middle of chain) [periplasm]
   Genes: WP_091432408.1 or WP_091441118.1 or WP_091442651.1 or WP_091445196.1 or (WP_091432442.1 and WP_091442651.1)

4. Murein crosslinking transpeptidase 1A:(A2pm->D-ala) (periplasm)
   Two linked disacharide pentapeptide murein units (uncrosslinked, middle of chain) -> D-Alanine + Two disacharide linked murein units, pentapeptide crosslinked tetrapeptide (A2pm->D-ala) (middle of chain)  (periplasm)
   Genes: WP_091432732.1 or WP_091442651.1

5. Murein D,D-carboxypeptidase (murein5px4p) (periplasm), EC 3.4.16.4
   H2O + Two disacharide linked murein units, pentapeptide crosslinked tetrapeptide (A2pm->D-ala) (middle of chain) -> D-Alanine + Two disacharide linked murein units, tetrapeptide corsslinked tetrapeptide (A2pm->D-ala) (middle of chain)  (periplasm)
   Genes: WP_091445085.1

6. Murein crosslinking transpeptidase 1B:(A2pm->A2pm) (periplasm)
   Two linked disacharide pentapeptide murein units (uncrosslinked, middle of chain) -> D-Alanyl-D-alanine + Two disacharide linked murein units, pentapeptide corsslinked tripeptide (A2pm->A2pm) (middle of chain)  (periplasm)
   Genes: WP_091432732.1 or WP_091442651.1

7. Murein D,D-carboxypeptidase (murein5p5p) (periplasm), EC 3.4.16.4
   H2O + Two linked disacharide pentapeptide murein units (uncrosslinked, middle of chain) -> D-Alanine + Two linked disacharide pentapeptide and tetrapeptide murein units (uncrosslinked, middle of chain)  (periplasm)
   Genes: WP_091445085.1

8. Murein D,D-carboxypeptidase (murein5p4p) (periplasm), EC 3.4.16.4
   H2O + Two linked disacharide pentapeptide and tetrapeptide murein units (uncrosslinked, middle of chain) -> D-Alanine + Two linked disacharide tetrapeptide murein units (uncrosslinked, middle of chain)  (periplasm)
   Genes: WP_091445085.1

9. Murein polymerizing transglycosylase 2 (three linked units)
   Undecaprenyl-diphospho-N-acetylmuramoyl-(N-acetylglucosamine)-L-ala-D-glu-meso-2,6-diaminopimeloyl-D-ala-D-ala [cytosol] + Two linked disacharide pentapeptide murein units (uncrosslinked, middle of chain) [periplasm] -> H+ [cytosol] + Undecaprenyl diphosphate [cytosol] + Three linked disacharide pentapeptide murein units (uncrosslinked, middle of chain) [periplasm]
   Genes: WP_091442651.1 or (WP_091432442.1 and WP_091442651.1)

10. Murein crosslinking transpeptidase 1A:(A2pm->D-ala) (periplasm)
   Three linked disacharide pentapeptide murein units (uncrosslinked, middle of chain) -> 2 D-Alanine + Three disacharide linked murein units (pentapeptide crosslinked tetrapeptide (A2pm->D-ala) tetrapeptide corsslinked tetrapeptide (A2pm->D-ala)) (middle of chain)  (periplasm)
   Genes: WP_091432732.1 or WP_091442651.1

11. Murein D,D-carboxypeptidase (murein5px4px4p) (periplasm), EC 3.4.16.4
   H2O + Three disacharide linked murein units (pentapeptide crosslinked tetrapeptide (A2pm->D-ala) tetrapeptide corsslinked tetrapeptide (A2pm->D-ala)) (middle of chain) -> D-Alanine + Three disacharide linked murein units (tetrapeptide crosslinked tetrapeptide (A2pm->D-ala) & tetrapeptide corsslinked tetrapeptide (A2pm->D-ala)) (middle of chain)  (periplasm)
   Genes: WP_091445085.1